maker-scaffold01043-augustus-gene-0.24 targets (part 3 of 5)
Castanea mollissima, PlantRegMap

Genes with the motif in their promoter, continued:
maker-scaffold00202-augustus-gene-0.27, g55691, g18008, g6214, g33883, g49865, augustus_masked-scaffold07987-abinit-gene-0.0, g49022, g23509, g29336, g43177, g3336, maker-scaffold01213-snap-gene-0.33, g41937, snap_masked-scaffold13579-abinit-gene-0.7, augustus_masked-scaffold00438-abinit-gene-1.2, g50402, augustus_masked-scaffold21107-abinit-gene-0.0, maker-scaffold03663-augustus-gene-0.20, maker-scaffold02744-snap-gene-0.25, g50281, maker-scaffold03955-snap-gene-0.13, g50956, g50239, maker-scaffold02424-augustus-gene-0.18,
g52319, maker-scaffold14266-snap-gene-0.8, maker-scaffold03055-augustus-gene-0.23, g49566, g48725, g21068, g52533, g5583, g20997, maker-scaffold25211-augustus-gene-0.0, g62812, g72558, snap_masked-scaffold22727-abinit-gene-0.2, snap_masked-scaffold00339-abinit-gene-1.8, augustus_masked-scaffold21270-abinit-gene-0.2, augustus_masked-scaffold11663-abinit-gene-0.1, g18235, g33649, g24461, g73732, augustus_masked-scaffold18273-abinit-gene-0.0, g46795, snap_masked-scaffold04753-abinit-gene-0.10, g29126, g72496,
augustus_masked-scaffold01179-abinit-gene-0.4, g57640, g20087, maker-scaffold12885-augustus-gene-0.6, g38325, g61320, g1939, snap_masked-scaffold11664-abinit-gene-0.3, maker-scaffold00057-augustus-gene-1.53, g56783, g69586, maker-scaffold01375-snap-gene-0.42, maker-scaffold22068-snap-gene-0.4, g53560, g23984, g65754, g36227, maker-scaffold00671-augustus-gene-0.33, g45958, maker-scaffold05745-snap-gene-0.20, g42687, g40616, g53446, g71225, snap_masked-scaffold00042-abinit-gene-1.21,
g77135, maker-scaffold03423-snap-gene-0.23, g64986, g63415, maker-scaffold15314-augustus-gene-0.3, maker-scaffold04522-snap-gene-0.24, maker-scaffold03098-augustus-gene-0.21, maker-scaffold09021-snap-gene-0.7, g73880, g7110, augustus_masked-scaffold08855-abinit-gene-0.1, g23201, g37717, g67069, g76573, augustus_masked-scaffold17676-abinit-gene-0.3, g47529, g60174, g116, maker-scaffold11264-snap-gene-0.7, maker-scaffold10122-augustus-gene-0.2, g1339, augustus_masked-scaffold12153-abinit-gene-0.0, g26584, g23862,
g32515, augustus_masked-scaffold00326-abinit-gene-1.3, g25220, g16414, g40299, g22193, maker-scaffold17172-augustus-gene-0.8, maker-scaffold00276-snap-gene-1.9, g19250, g32327, g19537, g52231, g65598, maker-scaffold01405-snap-gene-0.33, g17864, g47043, g8393, maker-scaffold11233-snap-gene-0.10, g52922, augustus_masked-scaffold23944-abinit-gene-0.0, maker-scaffold14097-snap-gene-0.3, g5942, g57213, maker-scaffold14006-augustus-gene-0.3, g73171,
g43629, maker-scaffold04336-augustus-gene-0.19, g68414, g55728, g19167, g52846, g8053, maker-scaffold16586-augustus-gene-0.5, g66908, maker-scaffold10543-augustus-gene-0.9, g32028, augustus_masked-scaffold15612-abinit-gene-0.0, g26766, g69477, maker-scaffold05854-augustus-gene-0.9, g35973, snap_masked-scaffold11970-abinit-gene-0.5, maker-scaffold05084-augustus-gene-0.12, g62136, maker-scaffold00302-snap-gene-0.48, g16333, g30950, g38047, g70076, maker-scaffold21473-snap-gene-0.4,
g56019, g50641, g24451, augustus_masked-scaffold06427-abinit-gene-0.6, augustus_masked-scaffold04809-abinit-gene-0.4, g30404, g39570, g40658, g69862, g24262, g66302, snap_masked-scaffold02735-abinit-gene-0.22, snap_masked-scaffold00565-abinit-gene-0.19, maker-scaffold08258-snap-gene-0.19, maker-scaffold04324-snap-gene-0.13, augustus_masked-scaffold06969-abinit-gene-0.1, maker-scaffold24758-augustus-gene-0.2, g67600, maker-scaffold05977-snap-gene-0.21, g48893, g51853, g11111, g18412, augustus_masked-scaffold30045-abinit-gene-0.0, g40372,
g67153, g42252, g59128, maker-scaffold06798-augustus-gene-0.3, g39902, g42825, maker-scaffold01329-augustus-gene-0.22, maker-scaffold05041-snap-gene-0.17, augustus_masked-scaffold16374-abinit-gene-0.0, g62694, snap_masked-scaffold01469-abinit-gene-0.18, g64880, maker-scaffold03931-snap-gene-0.16, g16800, g49108, maker-scaffold00224-snap-gene-0.32, g20437, augustus_masked-scaffold03112-abinit-gene-0.2, augustus_masked-scaffold07712-abinit-gene-0.1, g17675, g27503, maker-scaffold00131-snap-gene-0.51, g34938, g34263, g27494,
g35325, g8879, g2160, g42699, g21431, maker-scaffold00411-augustus-gene-0.23, g35971, maker-scaffold40522-augustus-gene-0.2, maker-scaffold02679-augustus-gene-0.25, g58707, maker-scaffold01736-augustus-gene-0.16, g4451, augustus_masked-scaffold04872-abinit-gene-0.0, g43817, g60306, g2819, maker-scaffold03700-snap-gene-0.23, g26036, g7374, augustus_masked-scaffold27159-abinit-gene-0.0, g801, maker-scaffold15270-augustus-gene-0.6, maker-scaffold14873-snap-gene-0.5, maker-scaffold09125-augustus-gene-0.12, g43057,
g22919, snap_masked-scaffold12322-abinit-gene-0.5, g41311, g58549, g2044, augustus_masked-scaffold00363-abinit-gene-1.2, g75483, g36842, g6714, g74030, g58390, g1673, maker-scaffold05788-snap-gene-0.16, g40535, g42631, g43207, g34925, g56143, maker-scaffold13840-snap-gene-0.9, maker-scaffold25302-augustus-gene-0.2, maker-scaffold01954-snap-gene-0.30, augustus_masked-scaffold03378-abinit-gene-0.0, maker-scaffold00133-snap-gene-0.44, g24118, maker-scaffold08478-augustus-gene-0.8,
augustus_masked-scaffold30607-abinit-gene-0.0, augustus_masked-scaffold04241-abinit-gene-0.6, maker-scaffold06019-augustus-gene-0.9, augustus_masked-scaffold00649-abinit-gene-0.13, maker-scaffold00836-augustus-gene-0.29, g54946, maker-scaffold00658-augustus-gene-0.44, g50923, g28074, maker-scaffold02037-snap-gene-0.20, maker-scaffold00194-augustus-gene-0.38, g42718, g57717, maker-scaffold07918-snap-gene-0.11, augustus_masked-scaffold04987-abinit-gene-0.1, g62737, snap_masked-scaffold09671-abinit-gene-0.7, g11403, g66349, augustus_masked-scaffold09821-abinit-gene-0.0, g56991, maker-scaffold02250-snap-gene-0.25, g27282, g3125, maker-scaffold10433-snap-gene-0.8,
g17996, maker-scaffold02535-snap-gene-0.24, g36409, maker-scaffold00534-augustus-gene-0.33, g26177, augustus_masked-scaffold00018-abinit-gene-1.16, augustus_masked-scaffold10145-abinit-gene-0.1, maker-scaffold16038-snap-gene-0.3, g35122, g66678, augustus_masked-scaffold02569-abinit-gene-0.5, g9522, g69124, g57320, g18119, augustus_masked-scaffold00032-abinit-gene-1.7, g20113, g38426, maker-scaffold08201-snap-gene-0.8, augustus_masked-scaffold01043-abinit-gene-0.1, g64183, maker-scaffold00412-augustus-gene-1.25, g3213, g46106, maker-scaffold00084-augustus-gene-0.30,
maker-scaffold10653-snap-gene-0.14, g57617, g16801, g72117, augustus_masked-scaffold01516-abinit-gene-0.6, g10087, g11938, g18989, maker-scaffold00346-snap-gene-0.49, maker-scaffold03308-snap-gene-0.26, augustus_masked-scaffold00367-abinit-gene-0.0, g13723, g27509, maker-scaffold01617-augustus-gene-0.21, g46672, g32393, g13409, maker-scaffold16154-snap-gene-0.5, snap_masked-scaffold00386-abinit-gene-0.14, g74947, g27583, g40683, g153, g61276, g13702,
g44021, g48544, g5223, g32153, g10893, augustus_masked-scaffold05276-abinit-gene-0.0, maker-scaffold00471-augustus-gene-0.19, maker-scaffold37003-snap-gene-0.3, g25080, g19856, maker-scaffold00814-snap-gene-0.36, g40476, augustus_masked-scaffold12514-abinit-gene-0.1, g73366, g65034, g69204, g17982, maker-scaffold12124-snap-gene-0.4, g4743, augustus_masked-scaffold01289-abinit-gene-0.10, g22708, g23235, g1152, g31408, g13473,
g74186, g703, augustus_masked-scaffold02611-abinit-gene-0.5, g3527, g54996, g15809, maker-scaffold02332-snap-gene-0.37, g2282, snap_masked-scaffold06314-abinit-gene-0.7, g49731, augustus_masked-scaffold08404-abinit-gene-0.3, g18415, g14585, g32573, maker-scaffold02726-augustus-gene-0.25, augustus_masked-scaffold00065-abinit-gene-0.9, g22549, g5213, g50197, g7239, g11339, augustus_masked-scaffold00457-abinit-gene-1.3, g24857, maker-scaffold00085-snap-gene-0.42, maker-scaffold09865-augustus-gene-0.10,
maker-scaffold01958-augustus-gene-0.19, g9657, g58537, g16913, maker-scaffold03108-snap-gene-0.12, g13485, augustus_masked-scaffold05755-abinit-gene-0.4, g42472, g21973, g16181, g29206, augustus_masked-scaffold01551-abinit-gene-0.12, g11623, g68596, g3210, g12803, maker-scaffold10731-augustus-gene-0.8, maker-scaffold35432-snap-gene-0.3, g25361, g55294, maker-scaffold08557-augustus-gene-0.13, g77796, g33911, maker-scaffold04479-snap-gene-0.9, g72535,
maker-scaffold02558-snap-gene-0.26, augustus_masked-scaffold06178-abinit-gene-0.1, maker-scaffold00078-augustus-gene-1.46, g5720, augustus_masked-scaffold03013-abinit-gene-0.4, g43813, g25207, g35580, augustus_masked-scaffold01013-abinit-gene-0.9, g29345, g45002, g52026, g16824, augustus_masked-scaffold06094-abinit-gene-0.0, maker-scaffold11889-augustus-gene-0.12, maker-scaffold22795-snap-gene-0.1, g5711, maker-scaffold07217-augustus-gene-0.12, g11935, g11210, g46737, g77706, g25542, maker-scaffold00225-snap-gene-0.50, maker-scaffold08205-augustus-gene-0.12,
augustus_masked-scaffold02374-abinit-gene-0.5, maker-scaffold09975-snap-gene-0.9, augustus_masked-scaffold07212-abinit-gene-0.2, g11616, g23083, maker-scaffold01304-snap-gene-0.31, g56552, g44465, g35328, maker-scaffold09261-snap-gene-0.20, g13421, g54273, g28396, maker-scaffold00152-snap-gene-1.25, g31726, g178, maker-scaffold04559-snap-gene-0.22, maker-scaffold16890-augustus-gene-0.1, g18803, g39994, g39968, g22421, g31580, g36165, g57747,
g32494, g54406, g11189, g47385, maker-scaffold06757-snap-gene-0.9, snap_masked-scaffold21303-abinit-gene-0.0, maker-scaffold11517-augustus-gene-0.9, g8652, maker-scaffold01331-augustus-gene-0.27, g9164, augustus_masked-scaffold09785-abinit-gene-0.2, g54356, g7317, g40578, g66960, g25819, g73526, snap_masked-scaffold17058-abinit-gene-0.2, maker-scaffold07287-snap-gene-0.7, g72159, g77044, g41671, maker-scaffold07763-augustus-gene-0.6, g21152, snap_masked-scaffold19541-abinit-gene-0.1,
maker-scaffold00866-augustus-gene-0.42, maker-scaffold17656-snap-gene-0.5, maker-scaffold13236-augustus-gene-0.4, augustus_masked-scaffold01247-abinit-gene-0.11, g28324, g2313, g46921, g15507, g31057, augustus_masked-scaffold25398-abinit-gene-0.0, maker-scaffold05783-snap-gene-0.8, g23211, g42564, maker-scaffold16790-augustus-gene-0.4, g22952, g60552, g12379, g1413, g12195, augustus_masked-scaffold12963-abinit-gene-0.2, maker-scaffold03000-augustus-gene-0.21, g3994, g36097, maker-scaffold03836-snap-gene-0.10, g28841,
g43720, augustus_masked-scaffold04434-abinit-gene-0.7, maker-scaffold00142-snap-gene-0.21, g58728, g67024, g26313, snap_masked-scaffold05909-abinit-gene-0.10, g41947, g59789, g73521, g5504, maker-scaffold00157-snap-gene-0.56, augustus_masked-scaffold11702-abinit-gene-0.2, g10472, g51513, g44621, augustus_masked-scaffold00432-abinit-gene-1.2, g61822, g30866, augustus_masked-scaffold02702-abinit-gene-0.4, g20760, g12210, g33351, augustus_masked-scaffold08759-abinit-gene-0.2, g22465,
g32053, g34276, g24622, maker-scaffold02250-snap-gene-0.24, maker-scaffold03139-augustus-gene-0.13, augustus_masked-scaffold22467-abinit-gene-0.1, g30520, g31942, g30189, g37473, maker-scaffold00443-snap-gene-1.23, maker-scaffold39907-augustus-gene-0.2, g6558, g21674, g32090, augustus_masked-scaffold03361-abinit-gene-0.4, maker-scaffold03149-augustus-gene-0.22, maker-scaffold19230-augustus-gene-0.6, g48958, g8721, maker-scaffold00305-augustus-gene-1.15, maker-scaffold00183-snap-gene-1.24, g50888, maker-scaffold00492-snap-gene-0.41, augustus_masked-scaffold17683-abinit-gene-0.1,
g30839, maker-scaffold15499-snap-gene-0.4, maker-scaffold11950-augustus-gene-0.8, augustus_masked-scaffold00045-abinit-gene-1.1, g46796, g59834, g31999, g6851, g18929, maker-scaffold08411-augustus-gene-0.7, snap_masked-scaffold00910-abinit-gene-0.27, g62103, g75251, g40470, maker-scaffold00960-snap-gene-0.43, g29874, maker-scaffold30943-snap-gene-0.1, g21594, g30282, augustus_masked-scaffold03103-abinit-gene-0.1, g38180, g7467, g53736, maker-scaffold00988-augustus-gene-0.35, g65729,
g19764, maker-scaffold00130-snap-gene-1.29, g51678, augustus_masked-scaffold03659-abinit-gene-0.6, maker-scaffold01701-snap-gene-0.35, augustus_masked-scaffold11407-abinit-gene-0.0, g385, g9933, g31876, g31975, maker-scaffold22082-augustus-gene-0.2, g33747, g58080, g64006, g67785, g21620, augustus_masked-scaffold00490-abinit-gene-0.3, g38015, maker-scaffold18643-augustus-gene-0.2, g35256, g58153, maker-scaffold01197-snap-gene-0.46, g16200, maker-scaffold12438-augustus-gene-0.6, g36075,
maker-scaffold00382-snap-gene-0.34, g6224, g17890, augustus_masked-scaffold15222-abinit-gene-0.0, maker-scaffold05160-snap-gene-0.13, augustus_masked-scaffold13557-abinit-gene-0.2, g55951, maker-scaffold07848-augustus-gene-0.8, augustus_masked-scaffold00425-abinit-gene-1.7, g61641, g64398, g4475, augustus_masked-scaffold06109-abinit-gene-0.0, g26024, g66320, g36066, g19888, maker-scaffold02185-augustus-gene-0.25, g51103, g51060, maker-scaffold06628-augustus-gene-0.14, g4051, maker-scaffold02032-augustus-gene-0.11, g35213, maker-scaffold00999-augustus-gene-0.28,
g36913, g25466, g55568, g1651, augustus_masked-scaffold12375-abinit-gene-0.2, g63908, g20597, maker-scaffold01528-augustus-gene-0.29, g66533, maker-scaffold19270-augustus-gene-0.5, snap_masked-scaffold10029-abinit-gene-0.9, g13213, maker-scaffold10493-augustus-gene-0.9, g47751, g20517, g58412, g65117, g64841, g15228, maker-scaffold09801-augustus-gene-0.9, maker-scaffold00281-augustus-gene-0.34, g34547, maker-scaffold02846-snap-gene-0.36, g51481, g14207,
g48916, augustus_masked-scaffold01494-abinit-gene-0.0, maker-scaffold10680-snap-gene-0.7, g70126, g62425, maker-scaffold07689-augustus-gene-0.8, g34731, g790, g45284, g13867, g59273, g65049, g7582, g24853, g26624, g63597, g47722, g6893, augustus_masked-scaffold09063-abinit-gene-0.0, g11287, g25633, augustus_masked-scaffold02819-abinit-gene-0.1, maker-scaffold13272-snap-gene-0.6, g56452, maker-scaffold00998-snap-gene-0.32,
g46258, g7942, maker-scaffold00497-snap-gene-1.12, g54548, maker-scaffold02421-augustus-gene-0.13, g41182, g72074, g65318, g29179, g3743, g66756, g9359, g5421, maker-scaffold08244-snap-gene-0.19, g33673, maker-scaffold07377-snap-gene-0.17, g16125, g49228, maker-scaffold01692-snap-gene-0.25, g76619, g19347, maker-scaffold00461-augustus-gene-1.8, g45392, snap_masked-scaffold02281-abinit-gene-0.9, maker-scaffold04715-augustus-gene-0.7,
g50198, g67509, g42586, g10726, g12398, maker-scaffold16728-snap-gene-0.3, g12256, maker-scaffold02230-augustus-gene-0.21, g39993, maker-scaffold15127-augustus-gene-0.5, augustus_masked-scaffold02337-abinit-gene-0.5, g53278, g22111, g38604, g16295, maker-scaffold00479-augustus-gene-0.30, g38098, g27415, snap_masked-scaffold21330-abinit-gene-0.1, maker-scaffold01341-snap-gene-0.53, g62918, maker-scaffold18765-snap-gene-0.4, g30823, g27928, g35366,
g41002, g42802, maker-scaffold03621-snap-gene-0.31, maker-scaffold08811-augustus-gene-0.7, g51056, maker-scaffold07113-snap-gene-0.14, g18493, maker-scaffold00591-augustus-gene-0.48, snap_masked-scaffold04842-abinit-gene-0.6, maker-scaffold13358-snap-gene-0.3, g31040, g36472, maker-scaffold04949-augustus-gene-0.13, g53960, g55117, g36563, g74727, g23151, g16548, g23216, g30219, g15490, maker-scaffold23902-augustus-gene-0.1, g28015, augustus_masked-scaffold05793-abinit-gene-0.4,
maker-scaffold23930-augustus-gene-0.3, g67578, maker-scaffold06363-snap-gene-0.18, maker-scaffold05039-snap-gene-0.19, g75455, maker-scaffold01523-snap-gene-0.21, maker-scaffold05418-augustus-gene-0.13, g30702, g29270, g60062, g10339, g36148, maker-scaffold02414-augustus-gene-0.15, g15104, g61287, maker-scaffold03350-snap-gene-0.23, g68996, g55907, g19718, g71391, maker-scaffold06494-snap-gene-0.9, maker-scaffold01043-augustus-gene-0.24, g3880, g15161, g49707,
g8716, maker-scaffold03181-snap-gene-0.25, g61, g8847, maker-scaffold05292-snap-gene-0.14, maker-scaffold10974-augustus-gene-0.6, maker-scaffold27775-augustus-gene-0.2, g16273, g42602, snap_masked-scaffold04816-abinit-gene-0.13, g13176, augustus_masked-scaffold01727-abinit-gene-0.2, g15437, augustus_masked-scaffold00840-abinit-gene-0.4, snap_masked-scaffold02359-abinit-gene-0.19, maker-scaffold00478-augustus-gene-0.35, g57362, g17141, augustus_masked-scaffold35982-abinit-gene-0.0, g55892, g52070, g4546, augustus_masked-scaffold00195-abinit-gene-1.8, g44577, g45408,
maker-scaffold08837-augustus-gene-0.11, snap_masked-scaffold00801-abinit-gene-0.35, g63926, g6707, maker-scaffold00517-augustus-gene-0.29, snap_masked-scaffold02073-abinit-gene-0.15, maker-scaffold03535-snap-gene-0.29, g74239, g40843, maker-scaffold03918-snap-gene-0.20, maker-scaffold00164-snap-gene-1.58, g57638, maker-scaffold03762-augustus-gene-0.18, g7914, g18573, g16479, g4115, g60311, g33018, g65372, g24838, g25259, augustus_masked-scaffold05863-abinit-gene-0.0, g63923, g42541,
g21839, augustus_masked-scaffold14610-abinit-gene-0.0, g4102, maker-scaffold04635-snap-gene-0.20, maker-scaffold01231-augustus-gene-0.22, g15368, augustus_masked-scaffold01034-abinit-gene-0.1, g43032, g40142, g56820, maker-scaffold01479-augustus-gene-0.25, g42910, g61857, g3732, g62873, g66197, snap_masked-scaffold02125-abinit-gene-0.15, maker-scaffold00182-snap-gene-1.31, g17677, g35819, g21223, g65596, augustus_masked-scaffold09579-abinit-gene-0.3, g3438, maker-scaffold00789-snap-gene-0.44,
maker-scaffold16379-augustus-gene-0.2, maker-scaffold05239-snap-gene-0.20, g21188, augustus_masked-scaffold08443-abinit-gene-0.0, g50081, maker-scaffold13032-snap-gene-0.10, g78962, maker-scaffold00198-snap-gene-0.50, g38408, maker-scaffold11948-augustus-gene-0.6, augustus_masked-scaffold32820-abinit-gene-0.0, g45676, g24094, g4406, g23126, maker-scaffold04603-augustus-gene-0.23, g4470, g2204, g50416, g33808, g60506, maker-scaffold02326-snap-gene-0.23, g72152, maker-scaffold00168-snap-gene-0.48, g77930,
maker-scaffold21407-snap-gene-0.2, g61209, g33223, augustus_masked-scaffold06796-abinit-gene-0.2, maker-scaffold00521-augustus-gene-0.34, g26530, maker-scaffold03738-snap-gene-0.15, g42203, maker-scaffold01448-augustus-gene-0.20, maker-scaffold01141-augustus-gene-0.27, maker-scaffold02108-augustus-gene-0.17, maker-scaffold06720-augustus-gene-0.14, g27565, g21032, maker-scaffold03603-augustus-gene-0.23, maker-scaffold11411-augustus-gene-0.3, augustus_masked-scaffold07939-abinit-gene-0.1, g63069, g13263, g27737, maker-scaffold40854-augustus-gene-0.2, g17764, snap_masked-scaffold03681-abinit-gene-0.7, g56785, g37783,
g31745, augustus_masked-scaffold02431-abinit-gene-0.0, g20942, g62580, g51473, g55258, g44437, augustus_masked-scaffold09204-abinit-gene-0.2, g1503, g42104, g36419, maker-scaffold04147-augustus-gene-0.18, g50797, g20655, maker-scaffold02535-snap-gene-0.28, g63149, g4992, g29636, g49695, g31097, g62274, g39352, g65192, snap_masked-scaffold08542-abinit-gene-0.3, maker-scaffold08003-augustus-gene-0.12,
g51579, g15852, g57255, g6402, g59218, g14514, g59744, g12255, g39179, g50622, g58743, maker-scaffold06618-augustus-gene-0.11, g24367, g68180, maker-scaffold00229-augustus-gene-0.42, g39251, g65514, snap_masked-scaffold16229-abinit-gene-0.1, augustus_masked-scaffold02142-abinit-gene-0.2, g39639, augustus_masked-scaffold01605-abinit-gene-0.11, g78925, maker-scaffold09878-augustus-gene-0.9, g74158, g53744,
maker-scaffold06023-snap-gene-0.9, maker-scaffold01667-snap-gene-0.36, g46890, maker-scaffold04232-snap-gene-0.25, g40308, maker-scaffold21629-augustus-gene-0.3, snap_masked-scaffold06951-abinit-gene-0.8, g70376, g38428, g66423, augustus_masked-scaffold19899-abinit-gene-0.0, g55471, g48635, g19348, maker-scaffold10539-snap-gene-0.6, g53836, g72526, g342, g3702, g18521, g34469, g6850, maker-scaffold26330-augustus-gene-0.1, g50111, g57186,
g8811, g44923, maker-scaffold00644-snap-gene-0.57, maker-scaffold01187-augustus-gene-0.28, augustus_masked-scaffold00081-abinit-gene-1.2, g14513, g24370, g30499, maker-scaffold36723-snap-gene-0.2, maker-scaffold00672-augustus-gene-0.31, g17379, g67923, maker-scaffold08082-snap-gene-0.12, augustus_masked-scaffold10239-abinit-gene-0.2, maker-scaffold00634-snap-gene-0.47, snap_masked-scaffold02705-abinit-gene-0.28, maker-scaffold15859-augustus-gene-0.3, g328, g50608, g11885, g62317, snap_masked-scaffold17101-abinit-gene-0.1, g62366, maker-scaffold18112-snap-gene-0.7, g27845,
g68406, maker-scaffold11642-snap-gene-0.7, maker-scaffold09726-augustus-gene-0.10, maker-scaffold00145-augustus-gene-0.27, g52153, g48653, g47331, g54247, g12236, augustus_masked-scaffold04195-abinit-gene-0.1, snap_masked-scaffold06475-abinit-gene-0.5, maker-scaffold05365-snap-gene-0.19, g67067, g29543, g25622, g38437, g44231, g77102, g6857, g585, g32948, g67483, g39560, g28903, maker-scaffold05339-snap-gene-0.12,
g36134, maker-scaffold10456-augustus-gene-0.12, snap_masked-scaffold02901-abinit-gene-0.9, g16544, g25061, g14975, g20108, g37435, maker-scaffold06942-augustus-gene-0.11, augustus_masked-scaffold08738-abinit-gene-0.0, g19577, maker-scaffold21542-snap-gene-0.3, g34890, augustus_masked-scaffold05491-abinit-gene-0.5, augustus_masked-scaffold06226-abinit-gene-0.3, g16135, g66236, g44433, maker-scaffold01496-augustus-gene-0.32, maker-scaffold02292-augustus-gene-0.18, g61691, g18640, g23690, g53117, augustus_masked-scaffold16282-abinit-gene-0.0,
g57954, maker-scaffold27735-snap-gene-0.3, g26561, g37513, g74776, maker-scaffold00439-snap-gene-0.26, g34245, g25476, maker-scaffold00751-augustus-gene-0.30, augustus_masked-scaffold03183-abinit-gene-0.3, g5496, g37668, g19053, maker-scaffold03813-augustus-gene-0.19, g16648, maker-scaffold03427-augustus-gene-0.14, g45075, maker-scaffold07225-augustus-gene-0.9, g71015, maker-scaffold01107-augustus-gene-0.34, maker-scaffold02725-snap-gene-0.28, maker-scaffold01903-augustus-gene-0.21, g66428, g10102, g28687,
g5744, g5449, g21018, g48000, g72874, g60022, g51458, augustus_masked-scaffold19394-abinit-gene-0.2, g78894, maker-scaffold06914-snap-gene-0.16, g21660, g26408, g10170, g1585, maker-scaffold03579-augustus-gene-0.17, g24350, g37472, g13247, maker-scaffold20397-snap-gene-0.3, maker-scaffold07830-snap-gene-0.15, g25729, maker-scaffold00724-augustus-gene-0.41, g12776, maker-scaffold00510-snap-gene-1.28, g12927,
g72911, g4964, maker-scaffold00598-augustus-gene-0.50, augustus_masked-scaffold00769-abinit-gene-0.12, augustus_masked-scaffold00229-abinit-gene-0.15, g43854, g51506, augustus_masked-scaffold18224-abinit-gene-0.1, maker-scaffold03194-snap-gene-0.32, g76497, g58134, g6414, maker-scaffold34263-snap-gene-0.2, maker-scaffold00992-snap-gene-0.47, g9670, g5991, snap_masked-scaffold00027-abinit-gene-0.26, g29833, g24828, augustus_masked-scaffold02923-abinit-gene-0.10, g59180, maker-scaffold00806-augustus-gene-0.44, g38081, augustus_masked-scaffold00050-abinit-gene-0.10, g51728,
snap_masked-scaffold23123-abinit-gene-0.2, maker-scaffold06012-snap-gene-0.15, g69892, g64159, maker-scaffold10456-augustus-gene-0.11, g67465, snap_masked-scaffold13001-abinit-gene-0.4, g55562, augustus_masked-scaffold08864-abinit-gene-0.3, g29804, g77407, g54697, maker-scaffold04876-snap-gene-0.26, g71101, g42468, g54734, g39847, augustus_masked-scaffold15892-abinit-gene-0.1, g16684, maker-scaffold01180-augustus-gene-0.26, augustus_masked-scaffold14749-abinit-gene-0.0, augustus_masked-scaffold06427-abinit-gene-0.5, maker-scaffold06481-augustus-gene-0.6, g9993, augustus_masked-scaffold04287-abinit-gene-0.2,
g26708, g31172, g56392, g41350, g27371, maker-scaffold26739-snap-gene-0.4, g15225, g49602, maker-scaffold23716-augustus-gene-0.4, g33059, g38725, maker-scaffold05897-snap-gene-0.14, g10223, g59613, maker-scaffold20726-augustus-gene-0.5, g77052, g45652, maker-scaffold05588-augustus-gene-0.19, g35739, g30312, snap_masked-scaffold08674-abinit-gene-0.9, g41635, snap_masked-scaffold06129-abinit-gene-0.22, g21838, g29360,
augustus_masked-scaffold01833-abinit-gene-0.6, snap_masked-scaffold06607-abinit-gene-0.9, g19118, maker-scaffold14319-augustus-gene-0.10, g44407, augustus_masked-scaffold15544-abinit-gene-0.1, maker-scaffold02812-snap-gene-0.36, augustus_masked-scaffold05430-abinit-gene-0.6, g48644, g9015, g76701, g6113, g12487, g16649, g28026, g31898, g14267, maker-scaffold00805-snap-gene-0.59, g38326, g45639, snap_masked-scaffold04137-abinit-gene-0.7, g50749, maker-scaffold00576-augustus-gene-1.11, g39564, g45979,
g63590, g21724, g7943, g35119, maker-scaffold12589-snap-gene-0.10, maker-scaffold01147-snap-gene-0.31, g68955, g33577, maker-scaffold02710-augustus-gene-0.16, maker-scaffold06021-augustus-gene-0.6, g70702, g23975, maker-scaffold20437-augustus-gene-0.2, maker-scaffold03402-augustus-gene-0.19, maker-scaffold05413-snap-gene-0.17, g12884, g67525, g31098, g53051, g2666, g17085, maker-scaffold12445-snap-gene-0.14, maker-scaffold06516-augustus-gene-0.13, g18960, g55310
